(S)-allantoin degradation in Mycobacterium basiliense

Class: Nitrogen metabolism. Proteins placed by automatic annotation (unreviewed entries).

Sub-pathway: (S)-ureidoglycolate from allantoate (aminidohydrolase route)
Step 1 of 1: allantoicase (EC 3.5.3.4). Genes: alc (MB901379_01094, A0A447GAR3)
  allantoate + H2O = (S)-ureidoglycolate + urea [RHEA:11016]
